Organism: Poritiphilus flavus. Proteins placed by automatic annotation (unreviewed entries).

Sub-pathway: protoheme from protoporphyrin-IX
Step 1 of 1: protoporphyrin ferrochelatase (EC 4.98.1.1); coproporphyrin ferrochelatase (EC 4.99.1.9). Genes: hemH (GTQ38_02500, A0A6L9E884)
  heme b + 2 H(+) = protoporphyrin IX + Fe(2+) [RHEA:22584]
  Fe-coproporphyrin III + 2 H(+) = coproporphyrin III + Fe(2+) [RHEA:49572]

Pathway: protoheme biosynthesis (porphyrin-containing compound metabolism) in Poritiphilus flavus.
